Aminoacyl-tRNA biosynthesis in Caldicellulosiruptor kronotskyensis (strain DSM 18902 / VKM B-2412 / 2002)
Subsystem of Path2Models BMID000000141837, a genome-scale metabolic model of Caldicellulosiruptor kronotskyensis (strain DSM 18902 / VKM B-2412 / 2002). It holds 26 reactions and 47 genes.
The model assigns no subsystems; reactions are grouped by the KEGG pathway of their KEGG reaction, so a group may be only a fragment of its pathway. Arrows are two-way because the pipeline did not curate directions.

reaction | equation | compartment | EC | gene rule | PMID
MNXR55425_i: 10-Formyltetrahydrofolate:L-methionyl-tRNA N-formyltransferase | (6S)-5,6,7,8-tetrahydrofolate + N-formylmethionyl-tRNA(fMet) <=> 10-formyltetrahydrofolate(2-) + Met-tRNA(Met) | intracellular | 2.1.2.9 | Calkro_1654 | -
MNXR48613_i: L-Methionine:tRNAMet ligase (AMP-forming) | H(+) + diphosphate(3-) + AMP + Met-tRNA(Met) <=> ATP + L-methionine zwitterion + tRNA(Met) | intracellular | 6.1.1.10 | Calkro_2311 or MetaCyc_GI5C_2369_MONOMER | -
MNXR55176_i: L-Cysteine:tRNA(Cys) ligase (AMP-forming) | H(+) + ATP + L-cysteine zwitterion + tRNA(Cys) <=> diphosphate(3-) + AMP + L-cysteinyl-tRNA(Cys) | intracellular | 6.1.1.16 | Calkro_0393 or MetaCyc_GI5C_404_MONOMER | -
MNXR48752_i: L-glutamate:tRNA(Glu) ligase (AMP-forming) | ATP + L-glutamate + tRNA(Glu) <=> diphosphate(3-) + AMP + L-glutamyl-tRNA(Glu) | intracellular | 6.1.1.17, 6.1.1.24 | Calkro_1732 or Calkro_0391 or MetaCyc_GI5C_402_MONOMER or MetaCyc_GI5C_1775_MONOMER | -
MNXR59559_i: Glu-tRNA(Gln):L-glutamine amido-ligase(ADP-forming) | H2O + ATP + L-glutamine zwitterion + L-glutamyl-tRNA(Glu) <=> 2 H(+) + ADP + L-glutamate + Gln-tRNA(Gln) + phosphate | intracellular | 6.3.5.7 | Calkro_1889 or Calkro_1890 or Calkro_1891 or MetaCyc_GI5C_1933_MONOMER or MetaCyc_GI5C_1935_MONOMER | -
MNXR35885_i: L-Glutamine:tRNA(Gln) ligase (AMP-forming) | H(+) + diphosphate(3-) + AMP + Gln-tRNA(Gln) <=> ATP + L-glutamine zwitterion + tRNA(Gln) | intracellular | 6.1.1.18 | - | -
MNXR36000_i: Asp-tRNA(Asn):L-glutamine amido-ligase (ADP-forming) | H2O + ATP + L-glutamine zwitterion + L-aspartyl-tRNA(Asn) <=> 2 H(+) + ADP + L-glutamate + Asn-tRNA(Asn) + phosphate | intracellular | 6.3.5.6 | Calkro_1889 or Calkro_1890 or Calkro_1891 or MetaCyc_GI5C_1933_MONOMER or MetaCyc_GI5C_1935_MONOMER | -
MNXR48605_i: L-Asparagine:tRNA(Asn) ligase (AMP-forming) | H(+) + diphosphate(3-) + AMP + Asn-tRNA(Asn) <=> L-asparagine zwitterion + ATP + tRNA(Asn) | intracellular | 6.1.1.22 | - | -
MNXR48604_i: L-Aspartate:tRNAAsp ligase (AMP-forming) | ATP + L-aspartate(1-) + tRNA(Asn) <=> diphosphate(3-) + AMP + L-aspartyl-tRNA(Asn) | intracellular | 6.1.1.-, 6.1.1.23 | - | -
MNXR55086_i: L-Aspartate:tRNA(Asp) ligase (AMP-forming) | ATP + L-aspartate(1-) + tRNA(Asp) <=> diphosphate(3-) + AMP + L-aspartyl-tRNA(Asn) | intracellular | 6.1.1.12, 6.1.1.23 | Calkro_2037 or MetaCyc_GI5C_2087_MONOMER | -
MNXR48610_i: L-Isoleucine:tRNA(Ile) ligase (AMP-forming) | H(+) + diphosphate(3-) + AMP + L-isoleucyl-tRNA(Ile) <=> L-isoleucine zwitterion + ATP + tRNA(Ile) | intracellular | 6.1.1.5 | Calkro_1352 or MetaCyc_GI5C_1393_MONOMER | -
MNXR48609_i: L-Histidine:tRNA(His) ligase (AMP-forming) | H(+) + diphosphate(3-) + AMP + L-histidyl-tRNA(His) <=> L-histidine zwitterion + ATP + tRNA(His) | intracellular | 6.1.1.21 | Calkro_2038 or MetaCyc_GI5C_1271_MONOMER or MetaCyc_GI5C_2088_MONOMER | -
MNXR48614_i: L-Phenylalanine:tRNA(Ala) ligase (AMP-forming) | H(+) + diphosphate(3-) + AMP + L-phenylalanyl-tRNA(Phe) <=> ATP + tRNA(Phe) + L-phenylalanine | intracellular | 6.1.1.20 | Calkro_1417 or Calkro_1418 or MetaCyc_GI5C_1458_MONOMER or MetaCyc_GI5C_1459_MONOMER | -
MNXR48603_i: L-Arginine:tRNA(Arg) ligase (AMP-forming) | 2 H(+) + diphosphate(3-) + AMP + Arg-tRNA(Arg) <=> ATP + L-argininium(1+) + tRNA(Arg) | intracellular | 6.1.1.19 | Calkro_0622 or MetaCyc_GI5C_637_MONOMER | -
MNXR48608_i: glycine:tRNA(Gly) ligase (AMP-forming) | H(+) + diphosphate(3-) + AMP + glycyl-tRNA(Gly) <=> glycine + ATP + tRNA(Gly) | intracellular | 6.1.1.14 | Calkro_1300 or MetaCyc_GI5C_1342_MONOMER | -
MNXR48615_i: L-Serine:tRNA(Ser) ligase (AMP-forming) | H(+) + diphosphate(3-) + AMP + L-seryl-tRNA(Ser) <=> ATP + L-serine + tRNA(Ser) | intracellular | 6.1.1.11 | Calkro_1782 or MetaCyc_GI5C_1825_MONOMER | -
MNXR60695_i: L-serine:tRNASec ligase (AMP-forming) | H(+) + ATP + L-serine + tRNA(Sec) <=> diphosphate(3-) + AMP + L-seryl-tRNA(Sec) | intracellular | 6.1.1.11 | Calkro_1782 or MetaCyc_GI5C_1825_MONOMER | -
MNXR50045_i: L-Valine:tRNAVal ligase (AMP-forming) | H(+) + diphosphate(3-) + AMP + L-valyl-tRNA(Val) <=> L-valine zwitterion + ATP + tRNA(Val) | intracellular | 6.1.1.9 | Calkro_1219 or MetaCyc_GI5C_1260_MONOMER | -
MNXR39686_i: L-Alanine:tRNA(Ala) ligase (AMP-forming) | H(+) + diphosphate(3-) + AMP + Ala-tRNA(Ala) <=> ATP + L-alanine zwitterion + tRNA(Ala) | intracellular | 6.1.1.7 | Calkro_1370 or MetaCyc_GI5C_1411_MONOMER | -
MNXR55679_i: L-Lysine:tRNALys ligase (AMP-forming) | H(+) + ATP + L-lysinium(1+) + MNXM95609 <=> diphosphate(3-) + AMP + L-lysyl-tRNA(Lys) | intracellular | 6.1.1.6 | Calkro_1967 or MetaCyc_GI5C_2017_MONOMER | -
MNXR48611_i: L-Leucine:tRNA(Leu) ligase (AMP-forming) | H(+) + diphosphate(3-) + AMP + Leu-tRNA(Leu) <=> L-leucine zwitterion + ATP + tRNA(Leu) | intracellular | 6.1.1.4 | Calkro_1446 or MetaCyc_GI5C_1487_MONOMER | -
MNXR48616_i: L-Threonine:tRNA(Thr) ligase (AMP-forming) | H(+) + diphosphate(3-) + AMP + L-threonyl-tRNA(Thr) <=> L-threonine zwitterion + ATP + tRNA(Thr) | intracellular | 6.1.1.3 | Calkro_1852 or MetaCyc_GI5C_1896_MONOMER | -
MNXR48617_i: L-Tryptophan -tRNA(Trp) ligase (AMP-forming) | H(+) + diphosphate(3-) + AMP + L-tryptophyl-tRNA(Trp) <=> ATP + tRNA(Trp) + L-tryptophan zwitterion | intracellular | 6.1.1.2 | Calkro_1861 or MetaCyc_GI5C_1905_MONOMER | -
MNXR39679_i: L-Tyrosine:tRNA(Tyr) ligase (AMP-forming) | H(+) + diphosphate(3-) + AMP + L-tyrosyl-tRNA(Tyr) <=> ATP + L-tyrosine zwitterion + tRNA(Tyr) | intracellular | 6.1.1.1 | Calkro_1768 or MetaCyc_GI5C_1811_MONOMER | -
MNXR39691_i: L-proline:tRNA(Pro) ligase (AMP-forming) | H(+) + diphosphate(3-) + AMP + L-prolyl-tRNA(Pro) <=> L-proline + ATP + tRNA(Pro) | intracellular | 6.1.1.15 | Calkro_2060 or MetaCyc_GI5C_2110_MONOMER | -
MNXR59509_i: L-Glutamate:tRNA(Gln) ligase (AMP-forming) | H(+) + ATP + tRNA(Gln) + L-glutamate <=> diphosphate(3-) + AMP + L-glutamyl-tRNA(Glu) | intracellular | 6.1.1.24 | Calkro_0391 or MetaCyc_GI5C_402_MONOMER | -

Genes: Calkro_1654, Calkro_1732, Calkro_0391, MetaCyc_GI5C_402_MONOMER, MetaCyc_GI5C_1775_MONOMER, Calkro_1352, MetaCyc_GI5C_1393_MONOMER, Calkro_2038, MetaCyc_GI5C_1271_MONOMER, MetaCyc_GI5C_2088_MONOMER, Calkro_1417, Calkro_1418, MetaCyc_GI5C_1458_MONOMER, MetaCyc_GI5C_1459_MONOMER, Calkro_0622, MetaCyc_GI5C_637_MONOMER, Calkro_0393, MetaCyc_GI5C_404_MONOMER, Calkro_1300, MetaCyc_GI5C_1342_MONOMER, Calkro_2037, MetaCyc_GI5C_2087_MONOMER, Calkro_1782, MetaCyc_GI5C_1825_MONOMER, Calkro_2311, MetaCyc_GI5C_2369_MONOMER, Calkro_1219, MetaCyc_GI5C_1260_MONOMER, Calkro_1370, MetaCyc_GI5C_1411_MONOMER, Calkro_1967, MetaCyc_GI5C_2017_MONOMER, Calkro_1446, MetaCyc_GI5C_1487_MONOMER, Calkro_1852, MetaCyc_GI5C_1896_MONOMER, Calkro_1861, MetaCyc_GI5C_1905_MONOMER, Calkro_1768, MetaCyc_GI5C_1811_MONOMER, Calkro_2060, MetaCyc_GI5C_2110_MONOMER, Calkro_1889, Calkro_1890, Calkro_1891, MetaCyc_GI5C_1933_MONOMER, MetaCyc_GI5C_1935_MONOMER